Organism: Oryza glaberrima
Source: PlantRegMap (part 5 of 12)

Genes with the motif in their promoter, continued:
ORGLA02G0018100, ORGLA02G0018200, ORGLA02G0018400, ORGLA02G0018500, ORGLA02G0018600, ORGLA02G0018700, ORGLA02G0018800, ORGLA02G0018900, ORGLA02G0019000, ORGLA02G0019200, ORGLA02G0019300, ORGLA02G0019600, ORGLA02G0019700, ORGLA02G0019900, ORGLA02G0020200, ORGLA02G0020400, ORGLA02G0020500, ORGLA02G0020800, ORGLA02G0020900, ORGLA02G0021000, ORGLA02G0021100, ORGLA02G0021200, ORGLA02G0021300, ORGLA02G0021400, ORGLA02G0021600,
ORGLA02G0021700, ORGLA02G0021800, ORGLA02G0022000, ORGLA02G0022300, ORGLA02G0022400, ORGLA02G0022500, ORGLA02G0022600, ORGLA02G0022700, ORGLA02G0023000, ORGLA02G0023100, ORGLA02G0023300, ORGLA02G0023400, ORGLA02G0023900, ORGLA02G0024000, ORGLA02G0024100, ORGLA02G0024400, ORGLA02G0024500, ORGLA02G0024700, ORGLA02G0025100, ORGLA02G0025400, ORGLA02G0025500, ORGLA02G0026000, ORGLA02G0026100, ORGLA02G0026200, ORGLA02G0026500,
ORGLA02G0026900, ORGLA02G0027100, ORGLA02G0027200, ORGLA02G0027300, ORGLA02G0027400, ORGLA02G0027800, ORGLA02G0027900, ORGLA02G0028200, ORGLA02G0028300, ORGLA02G0028600, ORGLA02G0028800, ORGLA02G0028900, ORGLA02G0029000, ORGLA02G0029100, ORGLA02G0029200, ORGLA02G0029500, ORGLA02G0029600, ORGLA02G0029700, ORGLA02G0030300, ORGLA02G0030400, ORGLA02G0030500, ORGLA02G0030700, ORGLA02G0030800, ORGLA02G0030900, ORGLA02G0031000,
ORGLA02G0031200, ORGLA02G0031300, ORGLA02G0031800, ORGLA02G0031900, ORGLA02G0032000, ORGLA02G0032100, ORGLA02G0032200, ORGLA02G0032300, ORGLA02G0032500, ORGLA02G0032600, ORGLA02G0032800, ORGLA02G0032900, ORGLA02G0033000, ORGLA02G0033300, ORGLA02G0033700, ORGLA02G0033800, ORGLA02G0034100, ORGLA02G0034200, ORGLA02G0034300, ORGLA02G0034900, ORGLA02G0035100, ORGLA02G0035300, ORGLA02G0035600, ORGLA02G0035700, ORGLA02G0036100,
ORGLA02G0036300, ORGLA02G0036500, ORGLA02G0036700, ORGLA02G0036800, ORGLA02G0036900, ORGLA02G0037000, ORGLA02G0037400, ORGLA02G0037500, ORGLA02G0037600, ORGLA02G0037700, ORGLA02G0037800, ORGLA02G0038100, ORGLA02G0039900, ORGLA02G0040800, ORGLA02G0040900, ORGLA02G0041000, ORGLA02G0041100, ORGLA02G0041200, ORGLA02G0041300, ORGLA02G0041400, ORGLA02G0041500, ORGLA02G0041600, ORGLA02G0041800, ORGLA02G0041900, ORGLA02G0042000,
ORGLA02G0042100, ORGLA02G0042200, ORGLA02G0042300, ORGLA02G0042400, ORGLA02G0042500, ORGLA02G0042600, ORGLA02G0042800, ORGLA02G0042900, ORGLA02G0043200, ORGLA02G0043800, ORGLA02G0044000, ORGLA02G0044100, ORGLA02G0044300, ORGLA02G0044500, ORGLA02G0044800, ORGLA02G0044900, ORGLA02G0045300, ORGLA02G0045400, ORGLA02G0045500, ORGLA02G0045600, ORGLA02G0045800, ORGLA02G0045900, ORGLA02G0046200, ORGLA02G0046300, ORGLA02G0046400,
ORGLA02G0046500, ORGLA02G0046700, ORGLA02G0046800, ORGLA02G0047100, ORGLA02G0047300, ORGLA02G0047600, ORGLA02G0047700, ORGLA02G0047800, ORGLA02G0047900, ORGLA02G0048200, ORGLA02G0048300, ORGLA02G0048400, ORGLA02G0048500, ORGLA02G0048900, ORGLA02G0049000, ORGLA02G0049300, ORGLA02G0049600, ORGLA02G0050000, ORGLA02G0050200, ORGLA02G0050400, ORGLA02G0050500, ORGLA02G0051200, ORGLA02G0051300, ORGLA02G0051600, ORGLA02G0051700,
ORGLA02G0052000, ORGLA02G0052100, ORGLA02G0052200, ORGLA02G0052300, ORGLA02G0052400, ORGLA02G0052700, ORGLA02G0052800, ORGLA02G0052900, ORGLA02G0053000, ORGLA02G0053100, ORGLA02G0053200, ORGLA02G0053300, ORGLA02G0053600, ORGLA02G0053700, ORGLA02G0053800, ORGLA02G0053900, ORGLA02G0054000, ORGLA02G0054100, ORGLA02G0054200, ORGLA02G0054300, ORGLA02G0054400, ORGLA02G0054600, ORGLA02G0054700, ORGLA02G0054800, ORGLA02G0054900,
ORGLA02G0055000, ORGLA02G0055600, ORGLA02G0055700, ORGLA02G0055800, ORGLA02G0055900, ORGLA02G0056100, ORGLA02G0056200, ORGLA02G0056500, ORGLA02G0056800, ORGLA02G0057400, ORGLA02G0057500, ORGLA02G0057600, ORGLA02G0057700, ORGLA02G0057900, ORGLA02G0058000, ORGLA02G0058100, ORGLA02G0058200, ORGLA02G0058400, ORGLA02G0058500, ORGLA02G0058600, ORGLA02G0058800, ORGLA02G0059000, ORGLA02G0059200, ORGLA02G0059400, ORGLA02G0059700,
ORGLA02G0060000, ORGLA02G0060100, ORGLA02G0060200, ORGLA02G0060300, ORGLA02G0060400, ORGLA02G0060700, ORGLA02G0060800, ORGLA02G0060900, ORGLA02G0061000, ORGLA02G0061100, ORGLA02G0061300, ORGLA02G0061400, ORGLA02G0061600, ORGLA02G0061800, ORGLA02G0061900, ORGLA02G0062100, ORGLA02G0062400, ORGLA02G0062500, ORGLA02G0062600, ORGLA02G0062700, ORGLA02G0063000, ORGLA02G0063200, ORGLA02G0063700, ORGLA02G0064200, ORGLA02G0064400,
ORGLA02G0064800, ORGLA02G0064900, ORGLA02G0065000, ORGLA02G0065100, ORGLA02G0065500, ORGLA02G0065700, ORGLA02G0065800, ORGLA02G0066100, ORGLA02G0066300, ORGLA02G0066500, ORGLA02G0066700, ORGLA02G0067000, ORGLA02G0067300, ORGLA02G0067400, ORGLA02G0067500, ORGLA02G0068000, ORGLA02G0068200, ORGLA02G0068400, ORGLA02G0068500, ORGLA02G0068700, ORGLA02G0068900, ORGLA02G0069000, ORGLA02G0069100, ORGLA02G0069300, ORGLA02G0069400,
ORGLA02G0069500, ORGLA02G0069900, ORGLA02G0070000, ORGLA02G0070100, ORGLA02G0070200, ORGLA02G0070500, ORGLA02G0070600, ORGLA02G0070700, ORGLA02G0070800, ORGLA02G0070900, ORGLA02G0071100, ORGLA02G0071700, ORGLA02G0071900, ORGLA02G0072100, ORGLA02G0072200, ORGLA02G0072300, ORGLA02G0072500, ORGLA02G0072600, ORGLA02G0072700, ORGLA02G0073300, ORGLA02G0073400, ORGLA02G0073500, ORGLA02G0073600, ORGLA02G0073700, ORGLA02G0073800,
ORGLA02G0074400, ORGLA02G0074500, ORGLA02G0074600, ORGLA02G0074900, ORGLA02G0075100, ORGLA02G0075200, ORGLA02G0075300, ORGLA02G0075400, ORGLA02G0075500, ORGLA02G0075700, ORGLA02G0075800, ORGLA02G0076100, ORGLA02G0076300, ORGLA02G0076400, ORGLA02G0076600, ORGLA02G0076700, ORGLA02G0076800, ORGLA02G0076900, ORGLA02G0077200, ORGLA02G0077300, ORGLA02G0077400, ORGLA02G0077600, ORGLA02G0077700, ORGLA02G0077800, ORGLA02G0077900,
ORGLA02G0078000, ORGLA02G0078300, ORGLA02G0079400, ORGLA02G0079800, ORGLA02G0080000, ORGLA02G0080200, ORGLA02G0080300, ORGLA02G0080500, ORGLA02G0080600, ORGLA02G0080800, ORGLA02G0081000, ORGLA02G0081100, ORGLA02G0081300, ORGLA02G0081400, ORGLA02G0081700, ORGLA02G0081900, ORGLA02G0082500, ORGLA02G0082700, ORGLA02G0082900, ORGLA02G0083000, ORGLA02G0083300, ORGLA02G0083400, ORGLA02G0083500, ORGLA02G0083700, ORGLA02G0084000,
ORGLA02G0084300, ORGLA02G0084400, ORGLA02G0084800, ORGLA02G0084900, ORGLA02G0085000, ORGLA02G0085400, ORGLA02G0085600, ORGLA02G0086100, ORGLA02G0086300, ORGLA02G0086400, ORGLA02G0086500, ORGLA02G0086600, ORGLA02G0086700, ORGLA02G0086900, ORGLA02G0087100, ORGLA02G0087300, ORGLA02G0087400, ORGLA02G0088000, ORGLA02G0088100, ORGLA02G0088200, ORGLA02G0088400, ORGLA02G0088500, ORGLA02G0088700, ORGLA02G0088800, ORGLA02G0089100,
ORGLA02G0089200, ORGLA02G0089300, ORGLA02G0089600, ORGLA02G0089700, ORGLA02G0089800, ORGLA02G0090100, ORGLA02G0090700, ORGLA02G0091200, ORGLA02G0091500, ORGLA02G0092100, ORGLA02G0092200, ORGLA02G0092900, ORGLA02G0093000, ORGLA02G0093200, ORGLA02G0093300, ORGLA02G0093500, ORGLA02G0094400, ORGLA02G0094500, ORGLA02G0094600, ORGLA02G0094700, ORGLA02G0094900, ORGLA02G0095000, ORGLA02G0095100, ORGLA02G0095300, ORGLA02G0095500,
ORGLA02G0096100, ORGLA02G0096200, ORGLA02G0096500, ORGLA02G0097100, ORGLA02G0097300, ORGLA02G0097400, ORGLA02G0097900, ORGLA02G0098000, ORGLA02G0098100, ORGLA02G0098700, ORGLA02G0098800, ORGLA02G0099300, ORGLA02G0099500, ORGLA02G0099900, ORGLA02G0100000, ORGLA02G0100100, ORGLA02G0100400, ORGLA02G0100600, ORGLA02G0100800, ORGLA02G0100900, ORGLA02G0101400, ORGLA02G0101600, ORGLA02G0101800, ORGLA02G0101900, ORGLA02G0103000,
ORGLA02G0103100, ORGLA02G0103200, ORGLA02G0103300, ORGLA02G0103400, ORGLA02G0103500, ORGLA02G0103600, ORGLA02G0103700, ORGLA02G0103800, ORGLA02G0103900, ORGLA02G0104100, ORGLA02G0104200, ORGLA02G0104600, ORGLA02G0106300, ORGLA02G0106600, ORGLA02G0107000, ORGLA02G0107200, ORGLA02G0108100, ORGLA02G0108300, ORGLA02G0108500, ORGLA02G0108800, ORGLA02G0108900, ORGLA02G0109000, ORGLA02G0109500, ORGLA02G0109800, ORGLA02G0109900,
ORGLA02G0110000, ORGLA02G0110300, ORGLA02G0111600, ORGLA02G0111900, ORGLA02G0112000, ORGLA02G0112100, ORGLA02G0112200, ORGLA02G0112400, ORGLA02G0112600, ORGLA02G0112700, ORGLA02G0113200, ORGLA02G0113400, ORGLA02G0113500, ORGLA02G0113800, ORGLA02G0113900, ORGLA02G0114200, ORGLA02G0114300, ORGLA02G0114700, ORGLA02G0115400, ORGLA02G0115500, ORGLA02G0115800, ORGLA02G0115900, ORGLA02G0116000, ORGLA02G0116300, ORGLA02G0117300,
ORGLA02G0117400, ORGLA02G0117500, ORGLA02G0117800, ORGLA02G0118000, ORGLA02G0118200, ORGLA02G0118300, ORGLA02G0118500, ORGLA02G0119000, ORGLA02G0119100, ORGLA02G0119200, ORGLA02G0119400, ORGLA02G0119700, ORGLA02G0119800, ORGLA02G0119900, ORGLA02G0120600, ORGLA02G0120900, ORGLA02G0121900, ORGLA02G0122800, ORGLA02G0122900, ORGLA02G0123300, ORGLA02G0123600, ORGLA02G0123700, ORGLA02G0123800, ORGLA02G0123900, ORGLA02G0124400,
ORGLA02G0124500, ORGLA02G0125000, ORGLA02G0125100, ORGLA02G0125200, ORGLA02G0125500, ORGLA02G0126800, ORGLA02G0127000, ORGLA02G0127400, ORGLA02G0127500, ORGLA02G0127600, ORGLA02G0127700, ORGLA02G0128200, ORGLA02G0128400, ORGLA02G0128600, ORGLA02G0129900, ORGLA02G0130500, ORGLA02G0130700, ORGLA02G0131000, ORGLA02G0131200, ORGLA02G0131400, ORGLA02G0132100, ORGLA02G0132200, ORGLA02G0133300, ORGLA02G0134000, ORGLA02G0134200,
ORGLA02G0134400, ORGLA02G0134600, ORGLA02G0135100, ORGLA02G0135700, ORGLA02G0135900, ORGLA02G0136600, ORGLA02G0137100, ORGLA02G0137200, ORGLA02G0137500, ORGLA02G0137600, ORGLA02G0137900, ORGLA02G0138300, ORGLA02G0138400, ORGLA02G0138500, ORGLA02G0138600, ORGLA02G0138700, ORGLA02G0138800, ORGLA02G0139000, ORGLA02G0139500, ORGLA02G0139600, ORGLA02G0140100, ORGLA02G0140400, ORGLA02G0141000, ORGLA02G0141200, ORGLA02G0141500,
ORGLA02G0142300, ORGLA02G0142400, ORGLA02G0143300, ORGLA02G0144100, ORGLA02G0144200, ORGLA02G0144400, ORGLA02G0145100, ORGLA02G0145200, ORGLA02G0145300, ORGLA02G0145500, ORGLA02G0145700, ORGLA02G0145900, ORGLA02G0146600, ORGLA02G0147200, ORGLA02G0147700, ORGLA02G0148100, ORGLA02G0148300, ORGLA02G0148900, ORGLA02G0149200, ORGLA02G0149300, ORGLA02G0149400, ORGLA02G0149500, ORGLA02G0149700, ORGLA02G0150200, ORGLA02G0150700,
ORGLA02G0151000, ORGLA02G0151100, ORGLA02G0151200, ORGLA02G0151800, ORGLA02G0152000, ORGLA02G0152400, ORGLA02G0153500, ORGLA02G0153600, ORGLA02G0153700, ORGLA02G0153800, ORGLA02G0154000, ORGLA02G0154100, ORGLA02G0154400, ORGLA02G0154500, ORGLA02G0154600, ORGLA02G0154700, ORGLA02G0154900, ORGLA02G0155100, ORGLA02G0155200, ORGLA02G0155500, ORGLA02G0156400, ORGLA02G0156800, ORGLA02G0157500, ORGLA02G0157600, ORGLA02G0157700,
ORGLA02G0158500, ORGLA02G0158600, ORGLA02G0158800, ORGLA02G0159700, ORGLA02G0159800, ORGLA02G0160200, ORGLA02G0160300, ORGLA02G0160500, ORGLA02G0160600, ORGLA02G0160700, ORGLA02G0160800, ORGLA02G0161200, ORGLA02G0161300, ORGLA02G0161400, ORGLA02G0161500, ORGLA02G0161600, ORGLA02G0161700, ORGLA02G0161900, ORGLA02G0162000, ORGLA02G0162200, ORGLA02G0162300, ORGLA02G0162400, ORGLA02G0162500, ORGLA02G0162600, ORGLA02G0162700,
ORGLA02G0163000, ORGLA02G0163300, ORGLA02G0163800, ORGLA02G0163900, ORGLA02G0164000, ORGLA02G0164100, ORGLA02G0164900, ORGLA02G0165100, ORGLA02G0165200, ORGLA02G0165300, ORGLA02G0165500, ORGLA02G0166100, ORGLA02G0166300, ORGLA02G0166600, ORGLA02G0166800, ORGLA02G0166900, ORGLA02G0167100, ORGLA02G0167200, ORGLA02G0167500, ORGLA02G0167800, ORGLA02G0168600, ORGLA02G0168800, ORGLA02G0168900, ORGLA02G0169000, ORGLA02G0169300,
ORGLA02G0169400, ORGLA02G0169600, ORGLA02G0169700, ORGLA02G0169800, ORGLA02G0169900, ORGLA02G0170300, ORGLA02G0170400, ORGLA02G0170600, ORGLA02G0170800, ORGLA02G0171500, ORGLA02G0171700, ORGLA02G0171900, ORGLA02G0172000, ORGLA02G0172200, ORGLA02G0172400, ORGLA02G0172500, ORGLA02G0173000, ORGLA02G0173200, ORGLA02G0173300, ORGLA02G0173400, ORGLA02G0173800, ORGLA02G0173900, ORGLA02G0174200, ORGLA02G0174800, ORGLA02G0174900,
ORGLA02G0175000, ORGLA02G0175100, ORGLA02G0175600, ORGLA02G0175700, ORGLA02G0175900, ORGLA02G0176000, ORGLA02G0176100, ORGLA02G0176200, ORGLA02G0176300, ORGLA02G0176500, ORGLA02G0176900, ORGLA02G0177100, ORGLA02G0177200, ORGLA02G0177400, ORGLA02G0177600, ORGLA02G0177800, ORGLA02G0178100, ORGLA02G0178400, ORGLA02G0178600, ORGLA02G0178800, ORGLA02G0179300, ORGLA02G0179400, ORGLA02G0179500, ORGLA02G0179600, ORGLA02G0179700,
ORGLA02G0179800, ORGLA02G0179900, ORGLA02G0180100, ORGLA02G0180200, ORGLA02G0180300, ORGLA02G0180400, ORGLA02G0180600, ORGLA02G0181000, ORGLA02G0181100, ORGLA02G0181200, ORGLA02G0181400, ORGLA02G0181600, ORGLA02G0181700, ORGLA02G0181800, ORGLA02G0182300, ORGLA02G0182400, ORGLA02G0182500, ORGLA02G0182600, ORGLA02G0184100, ORGLA02G0184200, ORGLA02G0184300, ORGLA02G0184700, ORGLA02G0185000, ORGLA02G0185100, ORGLA02G0185300,
ORGLA02G0185500, ORGLA02G0185600, ORGLA02G0185700, ORGLA02G0185900, ORGLA02G0186400, ORGLA02G0186500, ORGLA02G0186600, ORGLA02G0186700, ORGLA02G0186900, ORGLA02G0187100, ORGLA02G0187200, ORGLA02G0187400, ORGLA02G0187500, ORGLA02G0187600, ORGLA02G0187700, ORGLA02G0188000, ORGLA02G0188100, ORGLA02G0188300, ORGLA02G0188900, ORGLA02G0189000, ORGLA02G0189200, ORGLA02G0189400, ORGLA02G0190200, ORGLA02G0190300, ORGLA02G0190400,
ORGLA02G0191200, ORGLA02G0191300, ORGLA02G0191400, ORGLA02G0191500, ORGLA02G0191700, ORGLA02G0192000, ORGLA02G0192400, ORGLA02G0192500, ORGLA02G0192700, ORGLA02G0193300, ORGLA02G0193500, ORGLA02G0193600, ORGLA02G0193700, ORGLA02G0193800, ORGLA02G0193900, ORGLA02G0194000, ORGLA02G0194200, ORGLA02G0194400, ORGLA02G0194500, ORGLA02G0194600, ORGLA02G0194700, ORGLA02G0195100, ORGLA02G0195500, ORGLA02G0195700, ORGLA02G0196000,
ORGLA02G0196100, ORGLA02G0196400, ORGLA02G0197000, ORGLA02G0197600, ORGLA02G0198000, ORGLA02G0198100, ORGLA02G0198200, ORGLA02G0198500, ORGLA02G0198700, ORGLA02G0198900, ORGLA02G0199200, ORGLA02G0199300, ORGLA02G0199400, ORGLA02G0200100, ORGLA02G0200400, ORGLA02G0200500, ORGLA02G0200700, ORGLA02G0201300, ORGLA02G0201400, ORGLA02G0201900, ORGLA02G0202200, ORGLA02G0202300, ORGLA02G0202400, ORGLA02G0202600, ORGLA02G0202700,
ORGLA02G0202800, ORGLA02G0203200, ORGLA02G0203300, ORGLA02G0203400, ORGLA02G0203500, ORGLA02G0203700, ORGLA02G0203800, ORGLA02G0204800, ORGLA02G0205200, ORGLA02G0205300, ORGLA02G0205700, ORGLA02G0205800, ORGLA02G0205900, ORGLA02G0206000, ORGLA02G0206200, ORGLA02G0206300, ORGLA02G0206800, ORGLA02G0207600, ORGLA02G0207700, ORGLA02G0208300, ORGLA02G0208600, ORGLA02G0208900, ORGLA02G0209000, ORGLA02G0209200, ORGLA02G0209400,
ORGLA02G0209500, ORGLA02G0209600, ORGLA02G0209800, ORGLA02G0209900, ORGLA02G0210100, ORGLA02G0210300, ORGLA02G0210500, ORGLA02G0210600, ORGLA02G0211000, ORGLA02G0211100, ORGLA02G0211200, ORGLA02G0211300, ORGLA02G0211400, ORGLA02G0211500, ORGLA02G0212000, ORGLA02G0212200, ORGLA02G0212300, ORGLA02G0212400, ORGLA02G0212600, ORGLA02G0212800, ORGLA02G0213500, ORGLA02G0213700, ORGLA02G0213900, ORGLA02G0214200, ORGLA02G0214300,
ORGLA02G0214800, ORGLA02G0215400, ORGLA02G0215500, ORGLA02G0215600, ORGLA02G0216500, ORGLA02G0216600, ORGLA02G0217800, ORGLA02G0218000, ORGLA02G0218200, ORGLA02G0218300, ORGLA02G0218400, ORGLA02G0218700, ORGLA02G0219000, ORGLA02G0219400, ORGLA02G0219600, ORGLA02G0219700, ORGLA02G0219800, ORGLA02G0220300, ORGLA02G0220500, ORGLA02G0220600, ORGLA02G0221200, ORGLA02G0221400, ORGLA02G0221600, ORGLA02G0221700, ORGLA02G0222200,
ORGLA02G0222300, ORGLA02G0222400, ORGLA02G0222500, ORGLA02G0222600, ORGLA02G0222700, ORGLA02G0222900, ORGLA02G0223000, ORGLA02G0223100, ORGLA02G0223300, ORGLA02G0223500, ORGLA02G0223700, ORGLA02G0223800, ORGLA02G0224100, ORGLA02G0224600, ORGLA02G0224800, ORGLA02G0224900, ORGLA02G0225100, ORGLA02G0225200, ORGLA02G0225800, ORGLA02G0226600, ORGLA02G0226700, ORGLA02G0226800, ORGLA02G0226900, ORGLA02G0227000, ORGLA02G0227200,
ORGLA02G0227500, ORGLA02G0227600, ORGLA02G0228600, ORGLA02G0228800, ORGLA02G0228900, ORGLA02G0229000, ORGLA02G0229100, ORGLA02G0229200, ORGLA02G0229500, ORGLA02G0229700, ORGLA02G0230500, ORGLA02G0230800, ORGLA02G0230900, ORGLA02G0231000, ORGLA02G0231200, ORGLA02G0231500, ORGLA02G0231600, ORGLA02G0231900, ORGLA02G0232100, ORGLA02G0232300, ORGLA02G0232500, ORGLA02G0232600, ORGLA02G0232700, ORGLA02G0233000, ORGLA02G0233200,
ORGLA02G0233400, ORGLA02G0233500, ORGLA02G0234000, ORGLA02G0234300, ORGLA02G0234400, ORGLA02G0234600, ORGLA02G0235200, ORGLA02G0235800, ORGLA02G0236100, ORGLA02G0236300, ORGLA02G0236600, ORGLA02G0236700, ORGLA02G0236900, ORGLA02G0237000, ORGLA02G0237200, ORGLA02G0237400, ORGLA02G0237500, ORGLA02G0237800, ORGLA02G0238100, ORGLA02G0238200, ORGLA02G0238300, ORGLA02G0238600, ORGLA02G0238700, ORGLA02G0239100, ORGLA02G0239300,
ORGLA02G0239700, ORGLA02G0240300, ORGLA02G0240500, ORGLA02G0240700, ORGLA02G0240900, ORGLA02G0241400, ORGLA02G0241900, ORGLA02G0242000, ORGLA02G0242200, ORGLA02G0242900, ORGLA02G0243000, ORGLA02G0243100, ORGLA02G0243300, ORGLA02G0243400, ORGLA02G0243500, ORGLA02G0243700, ORGLA02G0244000, ORGLA02G0244100, ORGLA02G0244300, ORGLA02G0244400, ORGLA02G0244600, ORGLA02G0244700, ORGLA02G0244900, ORGLA02G0245100, ORGLA02G0245200,
ORGLA02G0245800, ORGLA02G0246200, ORGLA02G0246400, ORGLA02G0246700, ORGLA02G0246900, ORGLA02G0247200, ORGLA02G0247300, ORGLA02G0247400, ORGLA02G0247500, ORGLA02G0247600, ORGLA02G0247800, ORGLA02G0247900, ORGLA02G0248400, ORGLA02G0248700, ORGLA02G0248800, ORGLA02G0248900, ORGLA02G0249200, ORGLA02G0249300, ORGLA02G0249400, ORGLA02G0249600, ORGLA02G0250400, ORGLA02G0250600, ORGLA02G0250900, ORGLA02G0251000, ORGLA02G0251200,
ORGLA02G0251300, ORGLA02G0251400, ORGLA02G0252100, ORGLA02G0252200, ORGLA02G0252500, ORGLA02G0252600, ORGLA02G0252700, ORGLA02G0252900, ORGLA02G0253200, ORGLA02G0253300, ORGLA02G0253600, ORGLA02G0253700, ORGLA02G0253800, ORGLA02G0253900, ORGLA02G0254100, ORGLA02G0254200, ORGLA02G0254300, ORGLA02G0254400, ORGLA02G0254600, ORGLA02G0254700, ORGLA02G0255400, ORGLA02G0255600, ORGLA02G0255900, ORGLA02G0256100, ORGLA02G0256200,
ORGLA02G0256300, ORGLA02G0256900, ORGLA02G0257300, ORGLA02G0257600, ORGLA02G0257800, ORGLA02G0257900, ORGLA02G0258200, ORGLA02G0258300, ORGLA02G0258400, ORGLA02G0258500, ORGLA02G0259100, ORGLA02G0259300, ORGLA02G0259500, ORGLA02G0259900, ORGLA02G0260000, ORGLA02G0260100, ORGLA02G0260400, ORGLA02G0260600, ORGLA02G0260700, ORGLA02G0260900, ORGLA02G0261100, ORGLA02G0261300, ORGLA02G0261800, ORGLA02G0262200, ORGLA02G0262400,
ORGLA02G0263000, ORGLA02G0263100, ORGLA02G0263200, ORGLA02G0263400, ORGLA02G0263500, ORGLA02G0263900, ORGLA02G0264000, ORGLA02G0264300, ORGLA02G0264500, ORGLA02G0265200, ORGLA02G0265900, ORGLA02G0266600, ORGLA02G0267000, ORGLA02G0267300, ORGLA02G0267400, ORGLA02G0267500, ORGLA02G0267700, ORGLA02G0267900, ORGLA02G0268000, ORGLA02G0268200, ORGLA02G0268400, ORGLA02G0268600, ORGLA02G0268800, ORGLA02G0268900, ORGLA02G0269200,
ORGLA02G0269400, ORGLA02G0269800, ORGLA02G0269900, ORGLA02G0270100, ORGLA02G0270700, ORGLA02G0270800, ORGLA02G0271100, ORGLA02G0271400, ORGLA02G0271800, ORGLA02G0272100, ORGLA02G0272300, ORGLA02G0272400, ORGLA02G0272500, ORGLA02G0272600, ORGLA02G0272700, ORGLA02G0272800, ORGLA02G0273600, ORGLA02G0274000, ORGLA02G0274100, ORGLA02G0274500, ORGLA02G0274600, ORGLA02G0274700, ORGLA02G0274900, ORGLA02G0275000, ORGLA02G0275300,
ORGLA02G0275400, ORGLA02G0275800, ORGLA02G0276000, ORGLA02G0277000, ORGLA02G0277300, ORGLA02G0277400, ORGLA02G0277600, ORGLA02G0277900, ORGLA02G0278000, ORGLA02G0278100, ORGLA02G0278200, ORGLA02G0278400, ORGLA02G0278500, ORGLA02G0278700, ORGLA02G0279000, ORGLA02G0279200, ORGLA02G0279600, ORGLA02G0280100, ORGLA02G0280800, ORGLA02G0281000, ORGLA02G0281100, ORGLA02G0281200, ORGLA02G0281600, ORGLA02G0281800, ORGLA02G0282100,
ORGLA02G0282200, ORGLA02G0282800, ORGLA02G0283300, ORGLA02G0283500, ORGLA02G0284000, ORGLA02G0284300, ORGLA02G0284700, ORGLA02G0284900, ORGLA02G0285000, ORGLA02G0285200, ORGLA02G0285300, ORGLA02G0285500, ORGLA02G0285600, ORGLA02G0286600, ORGLA02G0286800, ORGLA02G0287100, ORGLA02G0287200, ORGLA02G0287300, ORGLA02G0287400, ORGLA02G0287500, ORGLA02G0287600, ORGLA02G0287700, ORGLA02G0288200, ORGLA02G0288300, ORGLA02G0288500,
ORGLA02G0288600, ORGLA02G0288700, ORGLA02G0288900, ORGLA02G0289200, ORGLA02G0289600, ORGLA02G0289800, ORGLA02G0289900, ORGLA02G0290300, ORGLA02G0290800, ORGLA02G0290900, ORGLA02G0291300, ORGLA02G0291700, ORGLA02G0291900, ORGLA02G0292100, ORGLA02G0292300, ORGLA02G0292500, ORGLA02G0292700, ORGLA02G0292800, ORGLA02G0292900, ORGLA02G0293100, ORGLA02G0293500, ORGLA02G0293700, ORGLA02G0293800, ORGLA02G0293900, ORGLA02G0294300,
ORGLA02G0294900, ORGLA02G0295000, ORGLA02G0295100, ORGLA02G0295300, ORGLA02G0295400, ORGLA02G0295700, ORGLA02G0296100, ORGLA02G0296300, ORGLA02G0296700, ORGLA02G0297000, ORGLA02G0297300, ORGLA02G0297400, ORGLA02G0297600, ORGLA02G0297800, ORGLA02G0297900, ORGLA02G0298000, ORGLA02G0298100, ORGLA02G0298200, ORGLA02G0298900, ORGLA02G0299000, ORGLA02G0299100, ORGLA02G0299400, ORGLA02G0299900, ORGLA02G0300000, ORGLA02G0300200,
ORGLA02G0301300, ORGLA02G0301400, ORGLA02G0301500, ORGLA02G0301600, ORGLA02G0301700, ORGLA02G0301800, ORGLA02G0301900, ORGLA02G0302400, ORGLA02G0302500, ORGLA02G0302700, ORGLA02G0302800, ORGLA02G0303900, ORGLA02G0304500, ORGLA02G0304800, ORGLA02G0304900, ORGLA02G0305100, ORGLA02G0305200, ORGLA02G0305300, ORGLA02G0305400, ORGLA02G0305500, ORGLA02G0305900, ORGLA02G0306000, ORGLA02G0306100, ORGLA02G0306200, ORGLA02G0306300,
ORGLA02G0306400, ORGLA02G0306500, ORGLA02G0306900, ORGLA02G0307000, ORGLA02G0307100, ORGLA02G0307300, ORGLA02G0307500, ORGLA02G0307600, ORGLA02G0308300, ORGLA02G0308500, ORGLA02G0308600, ORGLA02G0308700, ORGLA02G0308900, ORGLA02G0309100, ORGLA02G0309200, ORGLA02G0309400, ORGLA02G0309600, ORGLA02G0309900, ORGLA02G0310100, ORGLA02G0310300, ORGLA02G0310400, ORGLA02G0310500, ORGLA02G0310600, ORGLA02G0311000, ORGLA02G0311100,
ORGLA02G0311200, ORGLA02G0311300, ORGLA02G0311500, ORGLA02G0311700, ORGLA02G0311800, ORGLA02G0311900, ORGLA02G0312000, ORGLA02G0312100, ORGLA02G0312200, ORGLA02G0312300, ORGLA02G0312500, ORGLA02G0312700, ORGLA02G0312800, ORGLA02G0312900, ORGLA02G0313000, ORGLA02G0313200, ORGLA02G0313900, ORGLA02G0314000, ORGLA02G0314300, ORGLA02G0314500, ORGLA02G0314900, ORGLA02G0315100, ORGLA02G0315200, ORGLA02G0315600, ORGLA02G0315700,
ORGLA02G0315800, ORGLA02G0316200, ORGLA02G0316300, ORGLA02G0316600, ORGLA02G0316700, ORGLA02G0317100, ORGLA02G0317200, ORGLA02G0317300, ORGLA02G0317500, ORGLA02G0317600, ORGLA02G0317700, ORGLA02G0317900, ORGLA02G0318000, ORGLA02G0318200, ORGLA02G0318300, ORGLA02G0318400, ORGLA02G0319300, ORGLA02G0319400, ORGLA02G0319700, ORGLA02G0319800, ORGLA02G0319900, ORGLA02G0320000, ORGLA02G0320200, ORGLA02G0320600, ORGLA02G0321300,
ORGLA02G0321400, ORGLA02G0321500, ORGLA02G0321600, ORGLA02G0322100, ORGLA02G0322300, ORGLA02G0322600, ORGLA02G0322800, ORGLA02G0322900, ORGLA02G0323000, ORGLA02G0323200, ORGLA02G0323300, ORGLA02G0323400, ORGLA02G0323500, ORGLA02G0323700, ORGLA02G0323800, ORGLA02G0323900, ORGLA02G0324100, ORGLA02G0324200, ORGLA02G0324400, ORGLA02G0324800, ORGLA02G0324900, ORGLA02G0325000, ORGLA02G0325100, ORGLA02G0325200, ORGLA02G0325400,
ORGLA02G0325500, ORGLA02G0325600, ORGLA02G0326200, ORGLA02G0326300, ORGLA02G0326400, ORGLA02G0326500, ORGLA02G0326600, ORGLA02G0326700, ORGLA02G0327200, ORGLA02G0327600, ORGLA02G0327800, ORGLA02G0327900, ORGLA02G0328000, ORGLA02G0328100, ORGLA02G0328300, ORGLA02G0328600, ORGLA02G0328700, ORGLA02G0328800, ORGLA02G0329100, ORGLA02G0329200, ORGLA02G0329400, ORGLA02G0329700, ORGLA02G0329800, ORGLA02G0329900, ORGLA02G0330000,
ORGLA02G0330100, ORGLA02G0330300, ORGLA02G0330900, ORGLA02G0331000, ORGLA02G0331400, ORGLA02G0331600, ORGLA02G0331700, ORGLA02G0332000, ORGLA02G0332200, ORGLA02G0332300, ORGLA02G0332500, ORGLA02G0332600, ORGLA02G0333000, ORGLA02G0333300, ORGLA02G0333700, ORGLA02G0333800, ORGLA02G0333900, ORGLA02G0334000, ORGLA02G0334100, ORGLA02G0334200, ORGLA02G0334300, ORGLA02G0334500, ORGLA02G0334700, ORGLA02G0334900, ORGLA02G0335000,
ORGLA02G0335600, ORGLA02G0335700, ORGLA02G0335800, ORGLA02G0336100, ORGLA02G0336300, ORGLA02G0336400, ORGLA02G0336500, ORGLA02G0336600, ORGLA02G0336700, ORGLA02G0336800, ORGLA02G0336900, ORGLA02G0337100, ORGLA02G0337300, ORGLA02G0337500, ORGLA02G0337600, ORGLA02G0337700, ORGLA02G0337900, ORGLA02G0340300, ORGLA02G0340700, ORGLA02G0340800, ORGLA02G0340900, ORGLA02G0341200, ORGLA02G0341400, ORGLA02G0341500, ORGLA02G0341600,
ORGLA02G0342000, ORGLA02G0342800, ORGLA02G0343100, ORGLA02G0343300, ORGLA02G0343400, ORGLA02G0343900, ORGLA02G0344100, ORGLA02G0344500, ORGLA02G0344900, ORGLA02G0345200, ORGLA02G0345400, ORGLA02G0345900, ORGLA02G0346200, ORGLA02G0347500, ORGLA02G0347600, ORGLA02G0347800, ORGLA02G0347900, ORGLA02G0348200, ORGLA02G0348300, ORGLA02G0348600, ORGLA02G0348700, ORGLA02G0348900, ORGLA02G0349000, ORGLA02G0349200, ORGLA02G0349800,
ORGLA02G0350200, ORGLA02G0350900, ORGLA02G0351200, ORGLA02G0351500, ORGLA02G0351600, ORGLA02G0351900, ORGLA02G0352700, ORGLA02G0352800, ORGLA02G0353000, ORGLA02G0353100, ORGLA02G0353200, ORGLA02G0353300, ORGLA02G0353400, ORGLA02G0353700, ORGLA02G0354300, ORGLA02G0354400, ORGLA02G0354700, ORGLA02G0355000, ORGLA02G0355800, ORGLA02G0356000, ORGLA02G0356800, ORGLA02G0357500, ORGLA02G0357700, ORGLA02G0358400, ORGLA02G0358800,
ORGLA02G0359000, ORGLA02G0359300, ORGLA02G0359400, ORGLA02G0360000, ORGLA02G0360300, ORGLA02G0360400, ORGLA02G0360500, ORGLA02G0360600, ORGLA02G0360900, ORGLA03G0000100, ORGLA03G0000500, ORGLA03G0000800, ORGLA03G0001300, ORGLA03G0002100, ORGLA03G0002200, ORGLA03G0002400, ORGLA03G0002500, ORGLA03G0002700, ORGLA03G0002800, ORGLA03G0003600, ORGLA03G0003900, ORGLA03G0004100, ORGLA03G0004200, ORGLA03G0004600, ORGLA03G0004700,
ORGLA03G0004800, ORGLA03G0005400, ORGLA03G0005700, ORGLA03G0005900, ORGLA03G0006000, ORGLA03G0006200, ORGLA03G0006600, ORGLA03G0006700, ORGLA03G0006800, ORGLA03G0007200, ORGLA03G0007300, ORGLA03G0007400, ORGLA03G0007600, ORGLA03G0007900, ORGLA03G0008000, ORGLA03G0008100, ORGLA03G0008200, ORGLA03G0008300, ORGLA03G0008500, ORGLA03G0008600, ORGLA03G0008700, ORGLA03G0009000, ORGLA03G0009100, ORGLA03G0009200, ORGLA03G0009300,
ORGLA03G0009400, ORGLA03G0009500, ORGLA03G0009600, ORGLA03G0009700, ORGLA03G0009900, ORGLA03G0010000, ORGLA03G0010400, ORGLA03G0010700, ORGLA03G0010800, ORGLA03G0010900, ORGLA03G0011400, ORGLA03G0011600, ORGLA03G0012100, ORGLA03G0012200, ORGLA03G0012500, ORGLA03G0012600, ORGLA03G0012700, ORGLA03G0013000, ORGLA03G0013100, ORGLA03G0013200, ORGLA03G0013900, ORGLA03G0014100, ORGLA03G0014200, ORGLA03G0014300, ORGLA03G0014700,
ORGLA03G0014800, ORGLA03G0014900, ORGLA03G0015000, ORGLA03G0015600, ORGLA03G0015700, ORGLA03G0015800, ORGLA03G0015900, ORGLA03G0016000, ORGLA03G0016100, ORGLA03G0016500, ORGLA03G0017500, ORGLA03G0017800, ORGLA03G0017900, ORGLA03G0018000, ORGLA03G0018100, ORGLA03G0018200, ORGLA03G0018300, ORGLA03G0018400, ORGLA03G0019300, ORGLA03G0019400, ORGLA03G0019700, ORGLA03G0019800, ORGLA03G0020000, ORGLA03G0020200, ORGLA03G0020400

Regulon: ORGLA05G0187500 targets
